# Amino acid metabolism > degradation > branched-chain amino acid > leucine

Organism: Amborella trichopoda
Source: MapMan bin assignment (PLAZA 5.0)

Amino acid metabolism > degradation > branched-chain amino acid > leucine > methylcrotonoyl-CoA carboxylase heterodimer (2):
- ATR0665G224
- ATR1126G046

Amino acid metabolism > degradation > branched-chain amino acid > leucine > hydroxymethylglutaryl-CoA lyase (1):
ATR0307G060

Amino acid metabolism > degradation > branched-chain amino acid > leucine > methylglutaconyl-CoA hydratase (1):
- ATR0057G066

Identifier: 4.2.7.5
Parent bin: Amino acid metabolism > degradation > branched-chain amino acid
Child terms with annotated genes: Amino acid metabolism > degradation > branched-chain amino acid > leucine > methylcrotonoyl-CoA carboxylase heterodimer (2); Amino acid metabolism > degradation > branched-chain amino acid > leucine > hydroxymethylglutaryl-CoA lyase (1); Amino acid metabolism > degradation > branched-chain amino acid > leucine > methylglutaconyl-CoA hydratase (1)
